MapMan bin: Cell cycle organisation > cytokinesis > phragmoplast microtubule organization > microtubule-associated protein (MAP65-3)
Species: Ceratophyllum demersum
Database: MapMan bin assignment (PLAZA 5.0)
Identifier: 13.4.3.5
Parent bin: Cell cycle organisation > cytokinesis > phragmoplast microtubule organization

Genes assigned to this bin (2):
- CDE09G0116
- CDE11G0077
